# Cell cycle organisation > mitosis and meiosis > sister chromatid separation > cohesin establishment

Organism: Micromonas commoda
Source: MapMan bin assignment (PLAZA 5.0)

Cell cycle organisation > mitosis and meiosis > sister chromatid separation > cohesin establishment > cohesin cofactor (WAPL) (1):
MCO02G174

Cell cycle organisation > mitosis and meiosis > sister chromatid separation > cohesin establishment > cohesin cofactor (PDS5) (1):
- MCO06G096

Cell cycle organisation > mitosis and meiosis > sister chromatid separation > cohesin establishment > N-acetyltransferase cohesin cofactor (CTF7) (1):
MCO12G060

Identifier: 13.3.4.3
Parent bin: Cell cycle organisation > mitosis and meiosis > sister chromatid separation
Child terms with annotated genes: Cell cycle organisation > mitosis and meiosis > sister chromatid separation > cohesin establishment > cohesin cofactor (WAPL) (1); Cell cycle organisation > mitosis and meiosis > sister chromatid separation > cohesin establishment > cohesin cofactor (PDS5) (1); Cell cycle organisation > mitosis and meiosis > sister chromatid separation > cohesin establishment > N-acetyltransferase cohesin cofactor (CTF7) (1)
